# Purine metabolism - Paramicrobacterium salitolerans CJ85
KEGG pathway psae00230
Organism: Paramicrobacterium salitolerans CJ85
Genes are placed on KEGG's reference pathway by orthology. The organism may not use every step.
Only part of this genome's gene assignments is listed here.
Class: Metabolism > Nucleotide metabolism

Reactions
* 5'-Phosphoribosyl-N-formylglycinamide => 2-(Formamido)-N1-(5'-phosphoribosyl)acetamidine. ATP + 5'-Phosphoribosyl-N-formylglycinamide + L-Glutamine + H2O <=> ADP + Orthophosphate + 2-(Formamido)-N1-(5'-phosphoribosyl)acetamidine + L-Glutamate (R04463, EC 6.3.5.3). Catalysed by phosphoribosylformylglycinamidine synthase subunit PurL: purL (ACSAGD_11415).
* 2-(Formamido)-N1-(5'-phosphoribosyl)acetamidine => Aminoimidazole ribotide. ATP + 2-(Formamido)-N1-(5'-phosphoribosyl)acetamidine <=> ADP + Orthophosphate + Aminoimidazole ribotide (R04208, EC 6.3.3.1). Catalysed by phosphoribosylformylglycinamidine cyclo-ligase: purM (ACSAGD_11315).
* Xanthosine 5'-phosphate => GMP. ATP + Xanthosine 5'-phosphate + Ammonia <=> AMP + Diphosphate + GMP (R01230, EC 6.3.5.2). Catalysed by GMP synthase (glutamine-hydrolysing): guaA (ACSAGD_02845).
* Xanthosine 5'-phosphate => GMP. ATP + Xanthosine 5'-phosphate + L-Glutamine + H2O <=> AMP + Diphosphate + GMP + L-Glutamate (R01231, EC 6.3.5.2). Catalysed by GMP synthase (glutamine-hydrolysing): guaA.
* Hypoxanthine => IMP. IMP + Diphosphate <=> Hypoxanthine + 5-Phospho-alpha-D-ribose 1-diphosphate (R01132, EC 2.4.2.8). Catalysed by hypoxanthine phosphoribosyltransferase: hpt (ACSAGD_10965).
* Xanthine => Xanthosine 5'-phosphate. Xanthosine 5'-phosphate + Diphosphate <=> Xanthine + 5-Phospho-alpha-D-ribose 1-diphosphate (R02142, EC 2.4.2.8). Catalysed by hypoxanthine phosphoribosyltransferase: hpt.
* Guanine => GMP. GMP + Diphosphate <=> Guanine + 5-Phospho-alpha-D-ribose 1-diphosphate (R01229, EC 2.4.2.8). Catalysed by hypoxanthine phosphoribosyltransferase: hpt.
* alpha-D-Ribose 1-phosphate <=> D-Ribose 5-phosphate (R01057, EC 5.4.2.2). Catalysed by phosphoglucomutase: pgm (ACSAGD_01460).
* Sulfate => Adenylyl sulfate. ATP + Sulfate <=> Diphosphate + Adenylyl sulfate (R00529, EC 2.7.7.4). Catalysed by sulfate adenylyltransferase subunit 2: cysD (ACSAGD_11230).

Modules complete in this genome
* De novo purine biosynthesis, PRPP + glutamine => IMP (M00048)
